Glycogen biosynthesis in Deinococcus reticulitermitis

Class: Glycan biosynthesis. Proteins placed by automatic annotation (unreviewed entries).

Member: glucose-1-phosphate adenylyltransferase (EC 2.7.7.27). Genes: glgC (SAMN04488058_10371, A0A1H6V950)
  alpha-D-glucose 1-phosphate + ATP + H(+) = ADP-alpha-D-glucose + diphosphate [RHEA:12120]
Member: starch synthase (EC 2.4.1.21). Genes: glgA (SAMN04488058_11610, A0A1H7B567)
  [(1->4)-alpha-D-glucosyl](n) + ADP-alpha-D-glucose = [(1->4)-alpha-D-glucosyl](n+1) + ADP + H(+) [RHEA:18189]
Other members. Genes: glgB (SAMN04488058_103222, A0A1H6VME7)
